Organism: Halobaculum saliterrae. Proteins placed by automatic annotation (unreviewed entries).

Sub-pathway: L-glutamate from L-proline
Step 1 of 2: proline dehydrogenase (EC 1.5.5.2). Genes: GRX01_07215 (A0A6B0SR41), GRX01_10465 (A0A6B0ST74)
  L-proline + a quinone = (S)-1-pyrroline-5-carboxylate + a quinol + H(+) [RHEA:23784]

Pathway: L-proline degradation into L-glutamate (amino-acid degradation) in Halobaculum saliterrae.
